Clusters of the STRING functional association network
Organism: Methanosarcina barkeri MS
Each line gives the genes, then the name.

rps8e, AKB54739.1, AKB55272.1, AKB55600.1, rpl3, AKB55760.1 -> Mixed, incl. GTP binding domain, and Ribosomal large subunit binding
AKB53838.1, AKB53840.1, cobS, AKB53842.1, AKB55778.1 -> Mixed, incl. MobA-like NTP transferase, and Aminotransferases, class-I, pyridoxal-phosphate-binding site
AKB53650.1, AKB53651.1, AKB54074.1, cbiN, AKB54077.1, AKB54078.1, AKB54938.1, AKB54939.1, AKB55170.1, AKB55171.1, AKB55172.1, AKB55173.1, AKB56124.1, AKB56125.1, AKB56129.1, AKB56130.1, AKB56144.1, AKB56145.1, AKB56146.1, AKB56147.1 -> Transition metal ion transport, and ABC transporter, CbiO/EcfA subunit
AKB54074.1, cbiN, AKB54077.1, AKB54078.1, AKB54939.1, AKB55170.1, AKB55171.1, AKB55172.1, AKB55173.1, AKB56124.1, AKB56125.1, AKB56129.1, AKB56130.1 -> Cobalt ion transmembrane transporter activity, and ABC transporter, CbiO/EcfA subunit
AKB54074.1, cbiN, AKB54077.1, AKB54078.1, AKB56124.1, AKB56125.1, AKB56129.1, AKB56130.1 -> Cobalt ion transport, and PDGLE domain
AKB54938.1, AKB56144.1, AKB56145.1, AKB56146.1, AKB56147.1 -> Cobalt transport protein, and Sulfur compound transport
AKB53285.1, AKB53386.1, AKB53512.1, AKB53513.1, AKB53514.1, AKB53516.1, AKB53820.1, AKB53821.1, AKB53822.1, AKB53823.1, AKB53824.1, AKB54073.1, AKB54352.1, AKB54356.1, AKB54357.1, AKB54359.1, AKB54485.1, AKB54486.1, AKB54487.1, AKB54996.1, AKB54998.1, AKB54999.1, AKB56028.1, AKB56029.1, AKB56030.1, AKB56031.1, AKB56032.1, AKB56033.1, AKB56078.1, AKB56079.1, AKB56315.1, mptA -> Mixed, incl. Periplasmic binding protein, and ABC transporter, permease protein, BtuC-like
AKB53386.1, AKB53820.1, AKB53821.1, AKB53822.1, AKB53823.1, AKB53824.1, AKB54352.1, AKB54356.1, AKB54357.1, AKB54359.1, AKB54485.1, AKB54486.1, AKB54487.1, AKB54996.1, AKB54998.1, AKB54999.1, AKB56028.1, AKB56029.1, AKB56030.1, AKB56031.1, AKB56032.1, AKB56033.1, AKB56078.1, AKB56079.1 -> Periplasmic binding protein, and ABC transporter, permease protein, BtuC-like
AKB53820.1, AKB53821.1, AKB53822.1, AKB53823.1, AKB53824.1, AKB54352.1, AKB54356.1, AKB54357.1, AKB54359.1, AKB54485.1, AKB54486.1, AKB54487.1, AKB54996.1, AKB54998.1, AKB54999.1, AKB56078.1, AKB56079.1 -> ABC transporter, permease protein, BtuC-like, and Periplasmic binding protein
AKB54352.1, AKB54356.1, AKB54357.1, AKB54359.1, AKB56078.1, AKB56079.1 -> ABC 3 transport family, and Periplasmic binding protein
AKB53820.1, AKB53821.1, AKB54485.1, AKB54486.1, AKB54487.1 -> ABC transporter, permease protein, BtuC-like, and Periplasmic binding protein
AKB56028.1, AKB56029.1, AKB56030.1, AKB56031.1, AKB56032.1, AKB56033.1 -> Mixed, incl. Tellurite resistance protein TehB, and ABC 3 transport family
AKB53512.1, AKB53513.1, AKB53514.1, AKB53516.1, AKB54073.1 -> Cobaltochelatase activity, and Protein transport
mptD, AKB53164.1, AKB53165.1, AKB53166.1, AKB53629.1, mptE, AKB54273.1, AKB55089.1, AKB55376.1, AKB55534.1, AKB55535.1, AKB55537.1, AKB55538.1, AKB56194.1, AKB56195.1, AKB56331.1 -> Mixed, incl. Pteridine-containing compound biosynthetic process, and Protein of unknown function  DUF134
AKB53164.1, AKB53165.1, AKB53166.1, AKB53629.1, AKB55534.1, AKB55535.1, AKB55537.1, AKB55538.1, AKB56194.1, AKB56195.1 -> Mixed, incl. Protein of unknown function  DUF134, and MTH1175 domain
AKB53629.1, AKB55534.1, AKB55535.1, AKB55537.1, AKB55538.1 -> MTH1175 domain, and CobQ/CobB/MinD/ParA nucleotide binding domain
mptD, mptE, AKB54273.1, AKB55376.1, AKB56331.1 -> Pteridine-containing compound biosynthetic process
AKB53088.1, AKB53336.1, AKB53337.1, AKB53506.1, AKB53836.1, AKB53963.1, AKB53964.1, AKB54171.1, AKB54441.1, AKB54442.1, AKB54457.1, AKB54740.1, AKB54746.1, AKB54747.1, AKB54765.1, AKB54878.1, AKB54879.1, AKB54987.1, AKB54988.1, AKB55047.1, AKB55048.1, AKB55451.1, ftsZ, AKB55769.1, AKB55861.1, AKB56093.1, AKB56196.1, AKB56197.1, AKB56216.1, AKB56217.1, AKB56218.1, AKB56298.1, AKB56320.1, AKB56473.1, AKB56474.1, AKB56475.1, AKB56476.1 -> Mostly uncharacterized, incl. TRAM domain, and Von Willebrand factor, type A
AKB53336.1, AKB53337.1, AKB53836.1, AKB53963.1, AKB53964.1, AKB54171.1, AKB54441.1, AKB54442.1, AKB54457.1, AKB54740.1, AKB54746.1, AKB54747.1, AKB54765.1, AKB54878.1, AKB54879.1, AKB54987.1, AKB54988.1, AKB55047.1, AKB55048.1, AKB55451.1, ftsZ, AKB55769.1, AKB56298.1, AKB56320.1 -> Mixed, incl. Von Willebrand factor, type A, and MoxR domain
AKB53336.1, AKB53337.1, AKB53836.1, AKB53963.1, AKB53964.1, AKB54171.1, AKB54746.1, AKB54747.1, AKB54765.1, AKB56298.1, AKB56320.1 -> Mixed, incl. MoxR domain, and Acetate transporter GPR1/FUN34/SatP family
AKB53336.1, AKB53337.1, AKB53963.1, AKB53964.1, AKB56320.1 -> MoxR domain, and Acetate transporter GPR1/FUN34/SatP family
AKB54457.1, AKB54740.1, AKB54987.1, AKB54988.1, AKB55451.1 -> Mixed, incl. Glutamate metabolic process, and DNA-binding HTH domain, TetR-type, conserved site
AKB53506.1, AKB55861.1, AKB56093.1, AKB56473.1, AKB56474.1, AKB56475.1, AKB56476.1 -> TRAM domain, and Rubrerythrin
AKB53182.1, AKB53183.1, AKB53295.1, AKB53496.1, AKB53499.1, AKB53500.1, AKB53501.1, AKB53502.1, AKB53704.1, AKB53705.1, AKB53706.1, AKB53852.1, AKB53907.1, AKB53909.1, AKB53910.1, AKB53965.1, AKB53966.1, AKB53975.1, AKB53976.1, AKB54032.1, AKB54156.1, AKB54157.1, AKB54166.1, AKB54289.1, AKB54292.1, AKB54319.1, AKB54612.1, AKB54730.1, AKB54829.1, AKB54830.1, AKB54882.1, AKB54883.1, AKB54966.1, AKB55061.1, AKB55229.1, AKB55329.1, AKB55331.1, AKB55735.1, AKB56071.1, AKB56072.1, AKB56242.1, AKB56243.1, AKB56244.1, AKB56334.1, AKB56335.1, AKB56339.1, AKB56340.1 -> Mixed, incl. NADPH-dependent FMN reductase, and Nitroreductase
AKB53295.1, AKB53496.1, AKB53499.1, AKB53500.1, AKB53501.1, AKB53502.1, AKB53704.1, AKB53705.1, AKB53706.1, AKB53852.1, AKB53907.1, AKB53909.1, AKB53910.1, AKB53975.1, AKB54032.1, AKB54156.1, AKB54157.1, AKB54166.1, AKB54289.1, AKB54292.1, AKB54319.1, AKB54612.1, AKB54730.1, AKB54882.1, AKB55061.1, AKB55229.1, AKB55329.1, AKB55735.1, AKB56242.1, AKB56243.1, AKB56244.1, AKB56334.1, AKB56335.1, AKB56339.1, AKB56340.1 -> Mixed, incl. NADPH-dependent FMN reductase, and Nitroreductase
AKB53295.1, AKB53496.1, AKB53499.1, AKB53500.1, AKB53501.1, AKB53502.1, AKB53852.1, AKB54032.1, AKB54156.1, AKB54157.1, AKB54166.1, AKB54289.1, AKB54292.1, AKB54319.1, AKB54612.1, AKB54730.1, AKB54882.1, AKB55061.1, AKB55329.1, AKB55735.1, AKB56242.1, AKB56243.1, AKB56244.1 -> Mixed, incl. NADPH-dependent FMN reductase, and Nitroreductase
AKB53295.1, AKB53496.1, AKB53852.1, AKB54032.1, AKB54156.1, AKB54157.1, AKB54166.1, AKB54289.1, AKB54292.1, AKB54319.1, AKB54612.1, AKB54730.1, AKB54882.1, AKB55061.1, AKB55329.1, AKB55735.1 -> Nitroreductase, and NADPH-dependent FMN reductase
AKB53295.1, AKB53496.1, AKB53852.1, AKB54292.1, AKB54319.1, AKB54882.1, AKB55061.1 -> NADPH-dependent FMN reductase, and Nitroreductase
AKB54032.1, AKB54166.1, AKB54289.1, AKB54612.1, AKB54730.1, AKB55329.1, AKB55735.1 -> Mixed, incl. Flavin reductase like domain, and Nitroreductase family
AKB53487.1, AKB53509.1, flpA, AKB53668.1, AKB53669.1, AKB53853.1, rpl7ae, AKB54188.1, truB, AKB55665.1, nop10 -> sno(s)RNA-containing ribonucleoprotein complex, and Preribosome
AKB53487.1, AKB53509.1, flpA, rpl7ae, truB, nop10 -> sno(s)RNA-containing ribonucleoprotein complex, and Ribosomal protein L7Ae/L30e/S12e/Gadd45
AKB53907.1, AKB53909.1, AKB53910.1, AKB53975.1, AKB55229.1, AKB56339.1, AKB56340.1 -> Mixed, incl. PAC2 family, and Cellular iron ion homeostasis
AKB53182.1, AKB53183.1, AKB53965.1, AKB53966.1, AKB53976.1, AKB54829.1, AKB54830.1, AKB54883.1, AKB54966.1, AKB55331.1, AKB56071.1, AKB56072.1 -> Mixed, incl. Helix_turn_helix multiple antibiotic resistance protein, and Major facilitator superfamily
AKB53965.1, AKB53966.1, AKB53976.1, AKB54966.1, AKB55331.1, AKB56071.1 -> Helix_turn_helix multiple antibiotic resistance protein, and Multi antimicrobial extrusion protein
AKB53167.1, AKB53340.1, AKB53378.1, AKB53905.1, AKB54025.1, AKB54026.1, AKB54402.1, AKB54403.1, AKB54404.1, AKB54796.1, AKB54920.1, AKB55257.1, AKB55439.1, AKB55699.1, AKB55700.1, AKB55701.1, AKB55702.1, AKB55860.1, AKB55961.1 -> Mixed, incl. Ferritin-like, and Flavodoxin/nitric oxide synthase
AKB53340.1, AKB54025.1, AKB54026.1, AKB54796.1, AKB54920.1, AKB55257.1, AKB55439.1, AKB55699.1, AKB55700.1, AKB55701.1, AKB55702.1, AKB55860.1 -> Mixed, incl. Rubredoxin-like domain, and Flavodoxin/nitric oxide synthase
AKB54796.1, AKB54920.1, AKB55257.1, AKB55439.1, AKB55860.1 -> Rubredoxin-like domain, and Flavodoxin
AKB53167.1, AKB53378.1, AKB53905.1, AKB54402.1, AKB54403.1, AKB54404.1, AKB55961.1 -> Mixed, incl. Uncharacterized protein conserved in archaea (DUF2180), and Alkylhydroperoxidase AhpD core
AKB53058.1, AKB53247.1, AKB53259.1, AKB53261.1, AKB53264.1, AKB53265.1, AKB53266.1, AKB53267.1, AKB53268.1, AKB53269.1, AKB53271.1, AKB53272.1, AKB53273.1, AKB53274.1, AKB53275.1, AKB53276.1, AKB53277.1, AKB53278.1, AKB53279.1, AKB53280.1, AKB53321.1, AKB53396.1, AKB53397.1, AKB53526.1, AKB53527.1, AKB54047.1, AKB54048.1, AKB54049.1, AKB54372.1, AKB54609.1, AKB54611.1, AKB54769.1, AKB54770.1, AKB54771.1, AKB54787.1, AKB55296.1, AKB55683.1, AKB55832.1, AKB55833.1, AKB56088.1, AKB56089.1, AKB56090.1 -> Mixed, incl. Aldo/keto reductase family, and Domain of unknown function (DUF362)
AKB53058.1, AKB53247.1, AKB53259.1, AKB53261.1, AKB53264.1, AKB53265.1, AKB53266.1, AKB53267.1, AKB53268.1, AKB53269.1, AKB53271.1, AKB53272.1, AKB53273.1, AKB53274.1, AKB53275.1, AKB53276.1, AKB53277.1, AKB53278.1, AKB53279.1, AKB53280.1, AKB53321.1, AKB53526.1, AKB53527.1, AKB54047.1, AKB54048.1, AKB54049.1, AKB54609.1, AKB54611.1, AKB54769.1, AKB54770.1, AKB54771.1, AKB54787.1, AKB55296.1 -> Mixed, incl. Aldo/keto reductase family, and Flavodoxin
